Malonyl-CoA biosynthesis in Aspergillus ibericus CBS 121593

Class: Lipid metabolism. Proteins placed by automatic annotation (unreviewed entries).

Sub-pathway: malonyl-CoA from acetyl-CoA
Step 1 of 1: biotin carboxylase (EC 6.3.4.14); acetyl-CoA carboxylase (EC 6.4.1.2). Genes: BO80DRAFT_443619 (A0A395H5W5)
  N(6)-biotinyl-L-lysyl-[protein] + hydrogencarbonate + ATP = N(6)-carboxybiotinyl-L-lysyl-[protein] + ADP + phosphate + H(+) [RHEA:13501]
  hydrogencarbonate + acetyl-CoA + ATP = malonyl-CoA + ADP + phosphate + H(+) [RHEA:11308]
